Gut microbiome atlas model msp_0296: Valine, leucine and isoleucine biosynthesis
Organism: unclassified Roseburia (metagenomic species pangenome msp_0296)
12 reactions.
The model file names no subsystems; reactions are grouped by the subsystem or pathway that their identifiers have in BiGG, VMH, KEGG or MetaCyc, so a group may be only a fragment of its pathway.

- NADH + CO2 + 2-Oxobutyrate ⇌ NAD + D-erythro-3-Methylmalate in the cytosol. rxn00735 (EC 1.1.1.85), no gene assigned.
- H2O + Citraconate ⇌ D-erythro-3-Methylmalate in the cytosol. rxn02751, no gene assigned.
- H2O + Acetyl-CoA + 3-Methyl-2-oxobutanoate → CoA + H+ + 2-Isopropylmalate in the cytosol. 3-Carboxy-3-hydroxy-4-methylpentanoate 3-methyl-2-oxobutanoate-lyase (EC 2.3.3.13, 4.1.3.12), no gene assigned.
- 2-Isopropylmalate ⇌ H2O + 2-Isopropylmaleate in the cytosol. 2-Isopropylmalate hydro-lyase (EC 4.2.1.33), no gene assigned.
- 3-Isopropylmalate ⇌ H2O + 2-Isopropylmaleate in the cytosol. 3-Isopropylmalate hydro-lyase (EC 4.2.1.33), no gene assigned.
- D-Citramalate ⇌ H2O + Citraconate in the cytosol. (R)-2-Methylmalate hydro-lyase (EC 4.2.1.35), no gene assigned.
- NAD + 3-Isopropylmalate ⇌ NADH + H+ + 2-isopropyl-3-oxosuccinate in the cytosol. 3-Isopropylmalate:NAD+ oxidoreductase (EC 1.1.1.85), no gene assigned.
- NADPH + H+ + 2-Oxo-3-hydroxyisovalerate → NADP + 2,3-Dihydroxy-isovalerate in the cytosol. (R)-2,3-Dihydroxy-3-methylbutanoate:NADP+ oxidoreductase (EC 1.1.1.86), no gene assigned.
- Pyruvate + H+ + 2-Oxobutyrate → CO2 + 2-Aceto-2-hydroxybutanoate in the cytosol. 2-aceto-2-hydroxybutanoate synthase (EC 4.1.3.18), no gene assigned.
- 2-Aceto-2-hydroxybutanoate ⇌ (R)-3-Hydroxy-3-methyl-2-oxopentanoate in the cytosol. (S)-2-Aceto-2-hydroxybutanoate:NADP+ oxidoreductase (isomerizing) (EC 1.1.1.86, 5.4.99.3), no gene assigned.
- NADPH + H+ + (R)-3-Hydroxy-3-methyl-2-oxopentanoate → NADP + 2,3-Dihydroxy-3-methylvalerate in the cytosol. (R)-2,3-Dihydroxy-3-methylpentanoate:NADP+ oxidoreductase (EC 1.1.1.86), no gene assigned.
- 2,3-Dihydroxy-3-methylvalerate → H2O + 3MOP in the cytosol. (R)-2,3-Dihydroxy-3-methylpentanoate hydro-lyase (EC 4.2.1.9), no gene assigned.